UDP-N-acetyl-alpha-D-glucosamine biosynthesis in Psilocybe cyanescens

Class: Nucleotide-sugar biosynthesis. Proteins placed by automatic annotation (unreviewed entries).

Sub-pathway: N-acetyl-alpha-D-glucosamine 1-phosphate from alpha-D-glucosamine 6-phosphate (route I)
Step 1 of 2: glucosamine-phosphate N-acetyltransferase (EC 2.3.1.4). Genes: CVT25_007526 (A0A409XGD4)
  D-glucosamine 6-phosphate + acetyl-CoA = N-acetyl-D-glucosamine 6-phosphate + CoA + H(+) [RHEA:10292]
Step 2 of 2: phosphoacetylglucosamine mutase (EC 5.4.2.3). Genes: CVT25_014595 (A0A409WU52)
  N-acetyl-alpha-D-glucosamine 1-phosphate = N-acetyl-D-glucosamine 6-phosphate [RHEA:23804]

Sub-pathway: alpha-D-glucosamine 6-phosphate from D-fructose 6-phosphate
Step 1 of 1: glutamine--fructose-6-phosphate transaminase (isomerizing) (EC 2.6.1.16). Genes: CVT25_001295 (A0A409XEM1)
  D-fructose 6-phosphate + L-glutamine = D-glucosamine 6-phosphate + L-glutamate [RHEA:13237]

Not placed at a step:
Other members. Genes: CVT25_015534 (A0A409WI96)
